Menaquinone biosynthesis in secondary endosymbiont of Ctenarytaina eucalypti

Genome GCF_000287335.1 (Gammaproteobacteria); 1 of 12 orthologous groups present.

- MtnN, Futalosine hydrolase (COG0775; EC 3.2.2.26): A359_RS01620 (WP_014888086.1, 234 aa)
  futalosine + H2O = dehypoxanthine futalosine + hypoxanthine
Not found in this genome: MenF (COG1169), MenD (COG1165), MenH (COG0596), MenC (COG1441), MenE/FadK (COG0318), MenB (COG0447), FadM (COG0824), MenA (COG1575), MqnA (COG1427), Add (COG1816), MqnD (COG2107)
